Pathway: D-Amino acid metabolism - Vigna unguiculata (cowpea)
KEGG pathway vun00470
Organism: Vigna unguiculata (cowpea) (Eukaryotes > Plants > Eudicots > Pea family)
Projected from a reference pathway through KEGG orthologs, so not all of it need apply to this organism.
Class: Metabolism > Metabolism of other amino acids

## Reactions
- L-Serine <=> D-Serine (R00589, EC 5.1.1.18). Catalysed by serine racemase: SR (114176096).
- D-Cysteine => Pyruvate. D-Cysteine + H2O <=> Hydrogen sulfide + Ammonia + Pyruvate (R01874, EC 4.4.1.15). Catalysed by D-cysteine desulfhydrase: D-CDES (114174889), 114178210.
- LL-2,6-Diaminoheptanedioate <=> meso-2,6-Diaminoheptanedioate (R02735, EC 5.1.1.7). Catalysed by diaminopimelate epimerase: 114192265.
- meso-2,6-Diaminoheptanedioate => L-Lysine. meso-2,6-Diaminoheptanedioate <=> L-Lysine + CO2 (R00451, EC 4.1.1.20). Catalysed by diaminopimelate decarboxylase: 114193249.

## Compounds on the reference map, across all species
Pyruvate; L-Glutamate; 2-Oxoglutarate; Oxaloacetate; Glycine; L-Alanine; L-Lysine; L-Aspartate; L-Arginine; L-Glutamine; L-Serine; L-Methionine; L-Ornithine; L-Phenylalanine; Acetaldehyde; L-Cysteine; D-Alanine; Putrescine; L-Histidine; L-Proline; Phenylpyruvate; L-Threonine; D-Glutamate; D-Aspartate; 5-Aminopentanoate; 2,5-Dioxopentanoate; D-Ornithine; N-Acetyl-L-glutamate; LL-2,6-Diaminoheptanedioate; meso-2,6-Diaminoheptanedioate; UDP-N-acetylmuramoyl-L-alanyl-D-glutamate; D-Lysine; D-Serine; D-Proline; D-Arginine; D-Cysteine; D-Glutamine; D-Threonine; D-Methionine; D-Alanyl-D-alanine; 5-Amino-2-oxopentanoic acid; Hydroxyproline; 4-Methylthio-2-oxobutanoic acid; Bacitracin; Cadaverine; D-Lombricine; 5-Oxo-D-proline; D-Phenylalanine; N-Phospho-D-lombricine; 6-Amino-2-oxohexanoate; 2-Amino-4-oxopentanoic acid; cis-4-Hydroxy-D-proline; 1-Pyrroline-2-carboxylate; 5-Guanidino-2-oxopentanoate; 5-D-Glutamyl-D-glutamyl-peptide; (2R,4S)-2,4-Diaminopentanoate; O-D-Alanyl-poly(ribitol phosphate); 1-Pyrroline-4-hydroxy-2-carboxylate; D-Alanyl-alanyl-poly(glycerolphosphate); (2R,5S)-2,5-Diaminohexanoate; N-Acetyl-D-phenylalanine; 2-Amino-5-oxohexanoate; Linatine; 2-Oxo-4-hydroxy-5-aminovalerate; Pyrrole-2-carboxylate; D-Histidine; Staphylopine; (2S)-2-Amino-4-{[(1R)-1-carboxy-2-(1H-imidazol-4-yl)ethyl]amino}butanoate; N-Acetyl-D-glutamate

## Related pathways
- Glycolysis / Gluconeogenesis; Citrate cycle (TCA cycle); Alanine, aspartate and glutamate metabolism; Glycine, serine and threonine metabolism; Cysteine and methionine metabolism; Lysine biosynthesis; Lysine degradation; Arginine and proline metabolism; Histidine metabolism; Phenylalanine metabolism; Pyruvate metabolism
